A KEGG organism pathway
Organism: Marinibacterium anthonyi (Prokaryotes > Bacteria > Alphaproteobacteria > Marinibacterium)
Projected from a reference pathway through KEGG orthologs, so not all of it need apply to this organism.

[Reaction sequence 1]
1) Acetyl-CoA <=> Acetyl phosphate. Acetyl-CoA + Orthophosphate <=> CoA + Acetyl phosphate (R00230, EC 2.3.1.8). Catalysed by phosphate acetyltransferase: eutD (LA6_000321).
2) Acetyl phosphate <=> Acetate. ATP + Acetate <=> ADP + Acetyl phosphate (R00315, EC 2.7.2.1). Catalysed by acetate kinase: ackA (LA6_004279).

[Further reactions]
  Sulfoacetaldehyde => Acetyl phosphate + Sulfite. Sulfoacetaldehyde + Orthophosphate <=> Acetyl phosphate + Sulfite (R05651, EC 2.3.3.15). Catalysed by sulfoacetaldehyde acetyltransferase: xsc_1 (LA6_000319), xsc_2 (LA6_000500).
  Taurine => 5-L-Glutamyl-taurine. (5-L-Glutamyl)-peptide + Taurine <=> Peptide + 5-L-Glutamyl-taurine (R01687, EC 2.3.2.2). Catalysed by gamma-glutamyltranspeptidase / glutathione hydrolase: ywrD_1 (LA6_000213), ggt (LA6_001119), ywrD_2 (LA6_002393), acyI_1 (LA6_003095), acyI_2 (LA6_003134), acyI_3 (LA6_005733).
  Taurine + Pyruvate <=> Sulfoacetaldehyde + L-Alanine (R05652, EC 2.6.1.77). Catalysed by taurine-pyruvate aminotransferase: tpa_1 (LA6_000589).
  L-Alanine <=> Pyruvate. L-Alanine + NAD+ + H2O <=> Pyruvate + Ammonia + NADH + H+ (R00396, EC 1.4.1.1). Catalysed by alanine dehydrogenase: ald_2 (LA6_000505).

Name of this pathway: Taurine and hypotaurine metabolism - Marinibacterium anthonyi
KEGG pathway manh00430
Class: Metabolism > Metabolism of other amino acids

[Modules complete in this genome]
  Phosphate acetyltransferase-acetate kinase pathway, acetyl-CoA => acetate (M00579)
